A KEGG organism pathway
Organism: Capricornis sumatraensis (Sumatran serow) (Eukaryotes > Animals > Mammals > Artiodactyla)
Projected from a reference pathway through KEGG orthologs, so not all of it need apply to this organism.

Reactions:
- Phenylpyruvate <=> L-Phenylalanine. L-Phenylalanine + 2-Oxoglutarate <=> Phenylpyruvate + L-Glutamate (R00694, EC 2.6.1.1, 2.6.1.5). Catalysed by tyrosine aminotransferase: TAT (138095845); aspartate aminotransferase, cytoplasmic: GOT1 (138070179), GOT1L1 (138078046); aspartate aminotransferase, mitochondrial: GOT2 (138095867).
- 3-(4-Hydroxyphenyl)pyruvate <=> L-Tyrosine. L-Tyrosine + 2-Oxoglutarate <=> 3-(4-Hydroxyphenyl)pyruvate + L-Glutamate (R00734, EC 2.6.1.1, 2.6.1.5). Catalysed by tyrosine aminotransferase: TAT; aspartate aminotransferase, cytoplasmic: GOT1, GOT1L1; aspartate aminotransferase, mitochondrial: GOT2.
- L-Phenylalanine => Phenylpyruvate. L-Phenylalanine + H2O + Oxygen <=> Phenylpyruvate + Ammonia + Hydrogen peroxide (R00689, EC 1.4.3.2). Catalysed by L-amino-acid oxidase: 138070554, IL4I1 (138096857).
- L-Phenylalanine => L-Tyrosine. Tetrahydrobiopterin + L-Phenylalanine + Oxygen <=> Dihydrobiopterin + L-Tyrosine + H2O (R01795, EC 1.14.16.1). Catalysed by phenylalanine-4-hydroxylase: PAH (138077702).
- L-Tyrosine => 3-(4-Hydroxyphenyl)pyruvate. L-Tyrosine + H2O + Oxygen <=> 3-(4-Hydroxyphenyl)pyruvate + Ammonia + Hydrogen peroxide (R00729, EC 1.4.3.2). Catalysed by L-amino-acid oxidase: 138070554, IL4I1.

The pathway described above: Phenylalanine, tyrosine and tryptophan biosynthesis - Capricornis sumatraensis (Sumatran serow)
KEGG pathway csum00400
Class: Metabolism > Amino acid metabolism
